protein > postranslational modification;major CHO metabolism
Chlamydomonas reinhardtii, MapMan bin assignment (MapMan 3, JGI v5.5)

Parent bin: protein
Child terms with annotated genes: protein > postranslational modification;major CHO metabolism > degradation (1)

protein > postranslational modification;major CHO metabolism > degradation (1):
CHLRE_03g151000v5
